MapMan bin: External stimuli response > temperature > cold response
Species: Erigeron canadensis
Database: MapMan bin assignment (PLAZA 5.0)
Identifier: 26.4.3
Parent bin: External stimuli response > temperature
Child terms with annotated genes: External stimuli response > temperature > cold response > cold sensor (COLD1) (1); External stimuli response > temperature > cold response > cold-responsive mRNA chaperone (CSD) (8); External stimuli response > temperature > cold response > cold-responsive protein kinase (CRPK) (2); External stimuli response > temperature > cold response > ICE-CBF cold acclimation transcriptional cascade (13)

External stimuli response > temperature > cold response > cold sensor (COLD1) (1):
ECA232G0266

External stimuli response > temperature > cold response > cold-responsive mRNA chaperone (CSD) (8):
ECA232G1335 ECA232G3617 ECA232G4237 ECA232G4519 ECA233G0819 ECA234G4289 ECA246G3182 ECA247G0926

External stimuli response > temperature > cold response > cold-responsive protein kinase (CRPK) (2):
ECA236G4899, ECA236G5074

External stimuli response > temperature > cold response > ICE-CBF cold acclimation transcriptional cascade (13):
ECA232G0222, ECA232G0333, ECA232G1392, ECA232G1860, ECA232G2361, ECA232G3695, ECA232G4376, ECA232G4720, ECA233G2448, ECA238G0448, ECA246G3665, ECA246G3773, ECA247G1903
